TRGC1: predicted functional interactions
Reactome functional interaction network. Organism: Homo sapiens.

- TRGC1 has a predicted functional interaction (classifier score) with SLAMF6 (0.89), THEMIS (0.90), TRAC (0.89), TRBC1 (0.89), TRBC2 (0.90), TRBV20-1 (0.91), TRBV28 (0.94), TRBV5-1 (0.90), TRGC2 (0.93).